A KEGG organism pathway
Organism: Candidatus Methylopumilus planktonicus (Prokaryotes > Bacteria > Betaproteobacteria > Methylopumilus)
Derived from the reference map by orthology, which does not show that the pathway is active here.

[Reaction sequence 1]
1. beta-D-Glucose 6-phosphate => D-Glucono-1,5-lactone 6-phosphate. beta-D-Glucose 6-phosphate + NADP+ <=> D-Glucono-1,5-lactone 6-phosphate + NADPH + H+ (R02736, EC 1.1.1.363, 1.1.1.49). Catalysed by glucose-6-phosphate 1-dehydrogenase: zwf (BN1208_0649). Alternatively: beta-D-Glucose 6-phosphate + NAD+ <=> D-Glucono-1,5-lactone 6-phosphate + NADH + H+ (R10907, EC 1.1.1.363). Catalysed by glucose-6-phosphate 1-dehydrogenase: zwf.
2. D-Glucono-1,5-lactone 6-phosphate => 6-Phospho-D-gluconate. D-Glucono-1,5-lactone 6-phosphate + H2O <=> 6-Phospho-D-gluconate (R02035, EC 3.1.1.31). Catalysed by 6-phosphogluconolactonase: gndA (BN1208_0651).
3. 6-Phospho-D-gluconate => D-Ribulose 5-phosphate. 6-Phospho-D-gluconate + NADP+ <=> D-Ribulose 5-phosphate + CO2 + NADPH + H+ (R01528, EC 1.1.1.44). Catalysed by 6-phosphogluconate dehydrogenase: yqeC (BN1208_0650). Alternatively: 6-Phospho-D-gluconate + NAD+ <=> D-Ribulose 5-phosphate + CO2 + NADH + H+ (R10221, EC 1.1.1.343). Catalysed by 6-phosphogluconate dehydrogenase: yqeC.
4. D-Ribulose 5-phosphate <=> D-Xylulose 5-phosphate (R01529, EC 5.1.3.1). Catalysed by ribulose-phosphate 3-epimerase: rpe (BN1208_1297).
5. From the product of step 3: D-Ribulose 5-phosphate <=> D-Ribose 5-phosphate. D-Ribose 5-phosphate <=> D-Ribulose 5-phosphate (R01056, EC 5.3.1.6). Catalysed by ribose 5-phosphate isomerase A: rpiA (BN1208_0100), rpiA (BN1208_0677).
6. D-Ribose 5-phosphate + D-Xylulose 5-phosphate <=> Sedoheptulose 7-phosphate + D-Glyceraldehyde 3-phosphate. Sedoheptulose 7-phosphate + D-Glyceraldehyde 3-phosphate <=> D-Ribose 5-phosphate + D-Xylulose 5-phosphate (R01641, EC 2.2.1.1). Catalysed by transketolase: tktA (BN1208_1157).
7. Sedoheptulose 7-phosphate + D-Glyceraldehyde 3-phosphate <=> D-Erythrose 4-phosphate + D-Fructose 6-phosphate (R08575, EC 2.2.1.2). Catalysed by transaldolase: talB (BN1208_0846), tal (BN1208_0901).
8. D-Erythrose 4-phosphate + D-Xylulose 5-phosphate <=> D-Fructose 6-phosphate + D-Glyceraldehyde 3-phosphate. D-Fructose 6-phosphate + D-Glyceraldehyde 3-phosphate <=> D-Erythrose 4-phosphate + D-Xylulose 5-phosphate (R01067, EC 2.2.1.1). Catalysed by transketolase: tktA.
9. D-Fructose 6-phosphate <=> alpha-D-Glucose 6-phosphate. alpha-D-Glucose 6-phosphate <=> D-Fructose 6-phosphate (R13199, EC 5.3.1.9). Catalysed by glucose-6-phosphate isomerase: pgi (BN1208_0816).
10. alpha-D-Glucose 6-phosphate <=> beta-D-Glucose 6-phosphate (R02739, EC 5.3.1.9). Catalysed by glucose-6-phosphate isomerase: pgi.

[Reaction sequence 2]
1. beta-D-Glucose 6-phosphate => D-Glucono-1,5-lactone 6-phosphate. Reaction R02736 (zwf), as in step 1 of reaction sequence 1.
2. D-Glucono-1,5-lactone 6-phosphate => 6-Phospho-D-gluconate. Reaction R02035 (gndA), as in step 2 of reaction sequence 1.
3. 6-Phospho-D-gluconate => 2-Dehydro-3-deoxy-6-phospho-D-gluconate. 6-Phospho-D-gluconate <=> 2-Dehydro-3-deoxy-6-phospho-D-gluconate + H2O (R02036, EC 4.2.1.12). Catalysed by phosphogluconate dehydratase: edd (BN1208_1051).
4. 2-Dehydro-3-deoxy-6-phospho-D-gluconate <=> D-Glyceraldehyde 3-phosphate + Pyruvate (R05605, EC 4.1.2.14). Catalysed by 2-dehydro-3-deoxyphosphogluconate aldolase / (4S)-4-hydroxy-2-oxoglutarate aldolase: eda (BN1208_1050).

[Reaction sequence 3]
1. D-Fructose 6-phosphate <=> D-arabino-Hex-3-ulose 6-phosphate. D-arabino-Hex-3-ulose 6-phosphate <=> D-Fructose 6-phosphate (R05339, EC 5.3.1.27). Catalysed by 6-phospho-3-hexuloisomerase: hpi (BN1208_0844).
2. D-arabino-Hex-3-ulose 6-phosphate <=> D-Ribulose 5-phosphate. D-Ribulose 5-phosphate + Formaldehyde <=> D-arabino-Hex-3-ulose 6-phosphate (R05338, EC 4.1.2.43). Catalysed by 3-hexulose-6-phosphate synthase: hps (BN1208_0845).
3. D-Ribulose 5-phosphate <=> D-Ribose 5-phosphate. Reaction R01056 (rpiA), as in step 5 of reaction sequence 1.

[Further reactions]
D-Ribose 5-phosphate <=> 5-Phospho-alpha-D-ribose 1-diphosphate. ATP + D-Ribose 5-phosphate <=> AMP + 5-Phospho-alpha-D-ribose 1-diphosphate (R01049, EC 2.7.6.1). Catalysed by ribose-phosphate pyrophosphokinase: prs (BN1208_1079).
alpha-D-Glucose 6-phosphate <=> beta-D-Fructose 6-phosphate (R02740, EC 5.3.1.9). Catalysed by glucose-6-phosphate isomerase: pgi.
D-Glucono-1,5-lactone => D-Gluconic acid. D-Glucono-1,5-lactone + H2O <=> D-Gluconic acid (R01519, EC 3.1.1.17). Catalysed by gluconolactonase: BN1208_0411.
alpha-D-Ribose 1-phosphate <=> D-Ribose 5-phosphate (R01057, EC 5.4.2.2). Catalysed by phosphomannomutase / phosphoglucomutase: pgm (BN1208_0622).

Name of this pathway: Pentose phosphate pathway - Candidatus Methylopumilus planktonicus
KEGG pathway mbat00030
Class: Metabolism > Carbohydrate metabolism

[Modules complete in this genome]
Pentose phosphate pathway (Pentose phosphate cycle) (M00004)
PRPP biosynthesis, ribose-5P => PRPP (M00005)
Pentose phosphate pathway, oxidative phase, glucose-6P => ribulose-5P (M00006)
Pentose phosphate pathway, non-oxidative phase, fructose-6P => ribose-5P (M00007)
Entner-Doudoroff pathway, glucose-6P => glyceraldehyde-3P + pyruvate (M00008)
Pentose phosphate pathway, archaea, fructose-6P => ribose-5P (M00580)
